Organism: Saccharum spontaneum
Source: MapMan bin assignment (PLAZA 5.0)

Genes assigned to this bin (9):
Sspon.01G0020290-1A, Sspon.01G0020290-2B, Sspon.01G0020290-3D, Sspon.01G0020300-2D, Sspon.05G0002250-1A, Sspon.05G0002250-2D, Sspon.08G0015060-1A, Sspon.08G0015060-2B, Sspon.08G0015060-3D

MapMan bin: Cell cycle organisation > DNA replication > preinitiation > helicase auxiliary factor (CDT1)
Identifier: 13.2.1.3
Parent bin: Cell cycle organisation > DNA replication > preinitiation
